A6JE58
Organism: Rattus norvegicus (translated from human by orthology)
Evidence: text mining, prediction, high-throughput screens or automatic expansion of pathway diagrams; not curated as such by hand
Identifier: A6JE58

Text-mined or predicted regulation:
Transcription factors without a cited paper, each regulates transcription of A6JE58: A0A8I5ZMQ8, A6IHU9, Fos, Foxa1, Gata3, Hnf4a, Mitf, Prdm14 [PAZAR, DoRothEA confidence D]; Ets1 [HOCOMOCO, JASPAR, PAZAR, DoRothEA confidence C]; Rbpj [ARACNe-GTEx, ReMap, DoRothEA confidence C]